MapMan bin: Phytohormone action > auxin > perception and signal transduction > substrate adaptor of regulatory SCF ubiquitin ligase (TIR1/AFB)
Species: Arabidopsis thaliana
Database: MapMan bin assignment (MapMan store resource 532)
Identifier: 11.2.2.1
Parent bin: Phytohormone action > auxin > perception and signal transduction

Genes assigned to this bin (6):
- AFB2 (auxin signaling F-box 2)
- AFB3 (auxin signaling F-box 3)
- AFB4 (RNI-like superfamily protein)
- AFB5 (auxin F-box protein 5)
- GRH1 (GRR1-like protein 1)
- TIR1 (F-box/RNI-like superfamily protein)
